Molybdopterin biosynthesis in Clostridium acetobutylicum ATCC 824

Class: Cofactor biosynthesis. Proteins placed by automatic annotation (unreviewed entries).

Member: molybdopterin molybdotransferase (EC 2.10.1.1). Genes: moeA (CA_C2021, Q97HJ0), moeA (CA_C2020, Q97HJ1)
  adenylyl-molybdopterin + molybdate = Mo-molybdopterin + AMP + H(+) [RHEA:35047]
Other members. Genes: moaB (CA_C2022, Q97HI9), moaB (CA_C1994, Q97HL7), CA_C0283 (Q97MB5)
